Organism: Ovis aries

Ligands in cell-cell communication lists:
FLRT2: listed by ConnectomeDB2025; inferred from the human pair; PMID 34581723
TENM2: listed by ConnectomeDB2025; inferred from the human pair; PMID 24273166
TENM4: listed by ConnectomeDB2025; inferred from the human pair; PMID 24273166

Receptor: ADGRL2